Organism: Streptomyces scabiei 87.22. Proteins placed by automatic annotation (unreviewed entries).

Other members. Genes: SCAB_23351 (C9YYZ3)

Pathway: alginate biosynthesis (glycan biosynthesis) in Streptomyces scabiei 87.22.
